Glycolysis in Flavisphingopyxis soli

Class: Carbohydrate degradation. Proteins placed by automatic annotation (unreviewed entries).

Sub-pathway: D-glyceraldehyde 3-phosphate and glycerone phosphate from D-glucose
Step 2 of 4: glucose-6-phosphate isomerase (EC 5.3.1.9). Genes: pgi (FSZ31_09400, A0A5C6U9J9)
  alpha-D-glucose 6-phosphate = beta-D-fructose 6-phosphate [RHEA:11816]

Sub-pathway: D-glyceraldehyde 3-phosphate from glycerone phosphate
Step 1 of 1: triose-phosphate isomerase (EC 5.3.1.1). Genes: tpiA (FSZ31_09235, A0A5C6U7S2)
  D-glyceraldehyde 3-phosphate = dihydroxyacetone phosphate [RHEA:18585]

Sub-pathway: pyruvate from D-glyceraldehyde 3-phosphate
Step 2 of 5: phosphoglycerate kinase (EC 2.7.2.3). Genes: pgk (FSZ31_09950, A0A5C6UBM4)
  (2R)-3-phosphoglycerate + ATP = (2R)-3-phospho-glyceroyl phosphate + ADP [RHEA:14801]
Step 3 of 5: phosphoglycerate mutase (2,3-diphosphoglycerate-dependent) (EC 5.4.2.11); phosphoglycerate mutase (2,3-diphosphoglycerate-independent) (EC 5.4.2.12). Genes: gpmA (FSZ31_01550, A0A5C6UR05)
  (2R)-2-phosphoglycerate = (2R)-3-phosphoglycerate [RHEA:15901]
Step 4 of 5: phosphopyruvate hydratase (EC 4.2.1.11). Genes: eno (FSZ31_09115, A0A5C6U7Q7)
  (2R)-2-phosphoglycerate = phosphoenolpyruvate + H2O [RHEA:10164]
Step 5 of 5: pyruvate kinase (EC 2.7.1.40). Genes: pyk (FSZ31_02125, A0A5C6UNB1)
  pyruvate + ATP = phosphoenolpyruvate + ADP + H(+) [RHEA:18157]

Not placed at a step:
Other members. Genes: FSZ31_09945 (A0A5C6U854)
